Folate metabolism in Bacteroides thetaiotaomicron VPI 5482
Subsystem of AGORA2 Bacteroides thetaiotaomicron VPI 5482, a genome-scale metabolic model of Bacteroides thetaiotaomicron VPI 5482, version 2.01. It holds 31 reactions and 29 genes.

1. 4-amino-4-deoxychorismate synthase (ADCS), EC 2.6.1.85
   chorismate + L-glutamine -> 4-amino-4-deoxychorismate + L-glutamate  (cytosol)
   Genes: 226186.12.531_21.peg or 226186.12.784_22.peg

2. 4-aminobenzoate synthase (ADCL), EC 4.1.3.38
   4-amino-4-deoxychorismate -> 4-Aminobenzoate + H+ + Pyruvate  (cytosol)
   Genes: 226186.12.785.peg

3. dihydropteroate synthase (DHPS), EC 2.5.1.15
   2-Amino-4-hydroxy-6-hydroxymethyl-7,8-dihydropteridine + 4-Aminobenzoate -> Dihydropteroate + H2O  (cytosol)
   Genes: 6666666.58896.peg.3891

4. dihydrofolate synthase (DHFS), EC 6.3.2.12
   ATP + Dihydropteroate + L-glutamate -> ADP + 7,8-Dihydrofolate + H+ + phosphate  (cytosol)
   Genes: 226186.12.1365_11_19.peg

5. dihydrofolate reductase (DHFOR2), EC 1.5.1.3
   7,8-Dihydrofolate + NADP+ <-> Folate + NADPH  (cytosol)
   Genes: 6666666.58896.peg.2200 or 6666666.58896.peg.117

6. Dihydrofolate Reductase (DHFR), EC 1.5.1.3
   7,8-Dihydrofolate + H+ + NADPH <-> NADP+ + 5,6,7,8-Tetrahydrofolate  (cytosol)
   Genes: 226186.12.101_12.peg or 226186.12.2105_12.peg

7. Folylpolyglutamate Synthetase (FPGS), EC 6.3.2.17
   ATP + 4 L-glutamate + 5,6,7,8-Tetrahydrofolate -> pentaglutamyl folate (THF) + ADP + 3 H2O + H+ + phosphate  (cytosol)
   Genes: 6666666.58896.peg.1335

8. TetrahydrofolateL-glutamate gamma-ligase (ADP-forming) (FPGS_tm), EC 6.3.2.17
   ATP + L-glutamate + 5,6,7,8-Tetrahydrofolate -> ADP + H+ + phosphate + Tetrahydrofolyl-[Glu](2)  (cytosol)
   Genes: 226186.12.1365_11_19.peg

9. Formate-Tetrahydrofolate Ligase (FTHFL), EC 6.3.2.17
   ATP + Formate + 5,6,7,8-Tetrahydrofolate -> 10-Formyltetrahydrofolate + ADP + phosphate  (cytosol)
   Genes: 6666666.58896.peg.776

10. Folylpolyglutamate Synthetase (10Fthf) (FPGS7), EC 6.3.2.17
   10-Formyltetrahydrofolate + ATP + 4 L-glutamate -> 10-formyltetrahydrofolate-[Glu](5) + ADP + 3 H2O + H+ + phosphate  (cytosol)
   Genes: 6666666.58896.peg.1420 and 6666666.58896.peg.1420

11. formyltetrahydrofolate deformylase (FTHFD), EC 3.5.1.10
   10-Formyltetrahydrofolate + H2O -> Formate + H+ + 5,6,7,8-Tetrahydrofolate  (cytosol)
   Genes: 6666666.58896.peg.1468

12. Glutamate formiminotransferase (EC 2.1.2.5) @ Glutamate formyltransferase (GLUFORT)
   5-Formiminotetrahydrofolate + L-glutamate <-> N-Formimidoyl-L-glutamate + H+ + 5,6,7,8-Tetrahydrofolate  (cytosol)
   Genes: 6666666.58896.peg.2881

13. Methenyltetrahydrofolate Cyclohydrolase (MTHFC), EC 3.5.4.9
   H2O + 5,10-Methenyltetrahydrofolate <-> 10-Formyltetrahydrofolate + H+  (cytosol)
   Genes: (6666666.58896.peg.1714 and 6666666.58896.peg.1714) or 6666666.58896.peg.776

14. dihydropteroate synthase (DHPS2), EC 2.5.1.15
   4-Aminobenzoate + 6-hydroxymethyl-dihydropterin pyrophosphate -> Dihydropteroate + Diphosphate  (cytosol)
   Genes: 6666666.58896.peg.3644

15. dihydropteroate synthase (FOLD3), EC 2.5.1.15
   2-Amino-4-hydroxy-6-hydroxymethyl-7,8-dihydropteridine diphosphate + 4-Aminobenzoate -> Dihydropteroate + Diphosphate  (cytosol)
   Genes: 226186.12.3706.peg

16. alkaline phosphatase (Dihydroneopterin) (AKP1), EC 3.1.3.1
   7,8-dihydroneopterin 3-triphosphate(4-) + 3 H2O -> Dihydroneopterin + 2 H+ + 3 phosphate  (cytosol)
   Genes: 6666666.58896.peg.3955 or 6666666.58896.peg.34 or 6666666.58896.peg.4652

17. dihydroneopterin aldolase (DHNPA), EC 4.1.2.25
   Dihydroneopterin -> 2-Amino-4-hydroxy-6-hydroxymethyl-7,8-dihydropteridine + glycolaldehyde  (cytosol)
   Genes: 226186.12.2213_7.peg

18. 2-amino-4-hydroxy-6-hydroxymethyldihydropteridine diphosphokinase (HPPK), EC 2.7.6.3
   2-Amino-4-hydroxy-6-hydroxymethyl-7,8-dihydropteridine + ATP -> 2-Amino-4-hydroxy-6-hydroxymethyl-7,8-dihydropteridine diphosphate + AMP + H+  (cytosol)
   Genes: 226186.12.3279.peg

19. dihydroneopterin aldolase (DHNPA2), EC 4.1.2.25
   Dihydroneopterin -> 6-hydroxymethyl dihydropterin + glycolaldehyde  (cytosol)
   Genes: 6666666.58896.peg.2149

20. 6-hydroxymethyl-dihydropterin pyrophosphokinase (HPPK2), EC 2.7.6.3
   6-hydroxymethyl dihydropterin + ATP -> 6-hydroxymethyl-dihydropterin pyrophosphate + AMP + H+  (cytosol)
   Genes: 6666666.58896.peg.3215 or 6666666.58896.peg.744

21. Meso-diaminopimelate D-dehydrogenase (DAPMDH), EC 1.4.1.16
   meso-2,6-Diaminoheptanedioate + H2O + NADP+ <-> H+ + L-2-Amino-6-oxopimelate + NADPH + Ammonium  (cytosol)
   Genes: 226186.12.1409.peg

22. Dihydroneopterin triphosphate pyrophosphatase (DNTPPA), EC 3.6.1.-
   7,8-dihydroneopterin 3-triphosphate(4-) + H2O -> Dihydroneopterin monophosphate + H+ + Diphosphate  (cytosol)

23. Dihydroneopterin monophosphate dephosphorylase (DNMPPA), EC 3.6.1.-
   Dihydroneopterin monophosphate + H2O -> Dihydroneopterin + phosphate  (cytosol)

24. formimidoyltransferase cyclodeaminase (FTCD), EC 4.3.1.4
   5-Formiminotetrahydrofolate + 2 H+ -> 5,10-Methenyltetrahydrofolate + Ammonium  (cytosol)

25. Methylenetetrahydrofolate Dehydrogenase (NADP) (MTHFD), EC 1.5.1.5
   5,10-Methylenetetrahydrofolate + NADP+ <-> 5,10-Methenyltetrahydrofolate + NADPH  (cytosol)
   Genes: 6666666.58896.peg.1714 and 6666666.58896.peg.1714

26. 5-Formethyltetrahydrofolate Cyclo-Ligase (FTHFCL), EC 6.3.3.2
   5-formyltetrahydrofolate(2-) + ATP -> ADP + 5,10-Methenyltetrahydrofolate + phosphate  (cytosol)
   Genes: 6666666.58896.peg.4544

27. methylenetetrahydrofolate reductase NADPH2 (METFR), EC 1.5.1.20
   5-Methyltetrahydrofolate + NADP+ <-> 2 H+ + 5,10-Methylenetetrahydrofolate + NADPH  (cytosol)
   Genes: 6666666.58896.peg.4073

28. GTP 7, 8-8, 9-Dihydrolase (r0120), EC 3.5.4.16
   GTP + H2O -> Formamidopyrimidine nucleoside triphosphate  (cytosol)
   Genes: 6666666.58896.peg.4188

29. Formamidopyrimidine Nucleoside Triphosphate 7, 8-8, 9-Dihydrolase (r0775), EC 3.5.4.16
   Formamidopyrimidine nucleoside triphosphate + H2O -> 2,5-Diaminopyrimidine nucleoside triphosphate + Formate + H+  (cytosol)
   Genes: 6666666.58896.peg.4188

30. GTP 7, 8-8, 9-Dihydrolase (r0777), EC 3.5.4.16
   2,5-Diaminopyrimidine nucleoside triphosphate -> 2,5-Diamino-6-(5-triphosphoryl-3,4-trihydroxy-2-oxopentyl)- amino-4-oxopyrimidine  (cytosol)
   Genes: 6666666.58896.peg.4188

31. 2-Amino-4-Hydroxy-6- (Erythro-1, 2, 3-Trihydroxypropyl) Dihydropteridine Triphosphate 7, 8-8, 9-Dihydrolase (r0708), EC 3.5.4.16
   7,8-dihydroneopterin 3-triphosphate(4-) + H2O -> 2,5-Diamino-6-(5-triphosphoryl-3,4-trihydroxy-2-oxopentyl)- amino-4-oxopyrimidine  (cytosol)
   Genes: 6666666.58896.peg.4188

Genes: 226186.12.785.peg, 226186.12.531_21.peg, 226186.12.784_22.peg, 6666666.58896.peg.3955, 6666666.58896.peg.34, 6666666.58896.peg.4652, 226186.12.1409.peg, 6666666.58896.peg.2200, 6666666.58896.peg.117, 226186.12.101_12.peg, 226186.12.2105_12.peg, 226186.12.1365_11_19.peg, 226186.12.2213_7.peg, 6666666.58896.peg.2149, 6666666.58896.peg.3891, 6666666.58896.peg.3644, 226186.12.3706.peg, 6666666.58896.peg.1335, 6666666.58896.peg.1420, 6666666.58896.peg.4544, 6666666.58896.peg.1468, 6666666.58896.peg.776, 6666666.58896.peg.2881, 226186.12.3279.peg, 6666666.58896.peg.3215, 6666666.58896.peg.744, 6666666.58896.peg.4073, 6666666.58896.peg.1714, 6666666.58896.peg.4188